Ethanolamine degradation in Silvimonas terrae

Class: Amine and polyamine degradation. Proteins placed by automatic annotation (unreviewed entries).

Member: ethanolamine ammonia-lyase (EC 4.3.1.7). Genes: eutB (HNQ50_001675, A0A840RF72), eutC (HNQ50_001674, A0A840RFD0)
  ethanolamine = acetaldehyde + NH4(+) [RHEA:15313]
